Organism: Novosphingobium marinum. Proteins placed by automatic annotation (unreviewed entries).

Sub-pathway: (S)-malate from isocitrate
Step 2 of 2: malate synthase (EC 2.3.3.9). Genes: glcB (FHS75_002861, A0A7Y9XXR5)
  glyoxylate + acetyl-CoA + H2O = (S)-malate + CoA + H(+) [RHEA:18181]

Pathway: glyoxylate cycle (carbohydrate metabolism) in Novosphingobium marinum.
